Organism: Rubrivirga marina. Proteins placed by automatic annotation (unreviewed entries).

Sub-pathway: spermidine from putrescine
Step 1 of 1: spermidine synthase (EC 2.5.1.16). Genes: speE (BSZ37_06665, A0A271J581)
  S-adenosyl 3-(methylsulfanyl)propylamine + putrescine = S-methyl-5'-thioadenosine + spermidine + H(+) [RHEA:12721]

Pathway: spermidine biosynthesis (amine and polyamine biosynthesis) in Rubrivirga marina.
